Menaquinone biosynthesis in Nocardioides glacieisoli

Class: Quinol/quinone metabolism. Proteins placed by automatic annotation (unreviewed entries).

Sub-pathway: menaquinol from 1,4-dihydroxy-2-naphthoate
Step 1 of 2: 1,4-dihydroxy-2-naphthoate polyprenyltransferase (EC 2.5.1.74). Genes: menA (EUA06_13185, A0A4Q2RN79)
  an all-trans-polyprenyl diphosphate + 1,4-dihydroxy-2-naphthoate + H(+) = a 2-demethylmenaquinol + CO2 + diphosphate [RHEA:26478]
Step 2 of 2: demethylmenaquinone methyltransferase (EC 2.1.1.163). Genes: menG (EUA06_13245, A0A4V1RJX8)
  a 2-demethylmenaquinol + S-adenosyl-L-methionine = a menaquinol + S-adenosyl-L-homocysteine + H(+) [RHEA:42640]

Not placed at a step:
Member: o-succinylbenzoate synthase (EC 4.2.1.113). Genes: menC (EUA06_13210, A0A4Q2RRD7)
  (1R,6R)-6-hydroxy-2-succinyl-cyclohexa-2,4-diene-1-carboxylate = 2-succinylbenzoate + H2O [RHEA:10196]
Member: 2-succinyl-5-enolpyruvyl-6-hydroxy-3-cyclohexene-1-carboxylic-acid synthase (EC 2.2.1.9). Genes: menD (EUA06_13215, A0A4Q2RPC9)
  isochorismate + 2-oxoglutarate + H(+) = 5-enolpyruvoyl-6-hydroxy-2-succinyl-cyclohex-3-ene-1-carboxylate + CO2 [RHEA:25593]
Member: 1,4-dihydroxy-2-naphthoyl-CoA synthase (EC 4.1.3.36). Genes: menB (EUA06_16900, A0A4Q2RKB4)
  2-succinylbenzoyl-CoA + H(+) = 1,4-dihydroxy-2-naphthoyl-CoA + H2O [RHEA:26562]
